Organism: Gordonia effusa NBRC 100432. Proteins placed by automatic annotation (unreviewed entries).

Member: UDP-glucose 4-epimerase (EC 5.1.3.2). Genes: galE (GOEFS_036_01150, H0QXX5)
  UDP-alpha-D-glucose = UDP-alpha-D-galactose [RHEA:22168]

Pathway: galactose metabolism (carbohydrate metabolism) in Gordonia effusa NBRC 100432.
